A KEGG organism pathway
Organism: Cellulomonas dongxiuzhuiae (Prokaryotes > Bacteria > Actinomycetota > Cellulomonas)
The steps and any description are KEGG's general ones. This genome's genes are matched to them by orthology.
Only part of this genome's gene assignments is listed here.

Genes:
KKR89_05815: amino acid ABC transporter substrate-binding protein [K02424]

The pathway described above: Flagellar assembly - Cellulomonas dongxiuzhuiae
KEGG pathway cdon02040
Class: Cellular Processes > Cell motility
